One subsystem of Pseudomonas chlororaphis (jmcamza/biotech-strains-gems), a genome-scale metabolic model of Pseudomonas chlororaphis: 3 reactions and 4 genes.
The model file names no subsystems; reactions are grouped by the subsystem or pathway that their identifiers have in BiGG, VMH, KEGG or MetaCyc, so a group may be only a fragment of its pathway.

- ATP + Bicarbonate + Pyruvate -> ADP + H+ + Oxaloacetate + Phosphate in the cytosol. Pyruvate carboxylase (EC 6.4.1.1), encoded by WP_007927582.1.
- NAD+ + Dihydrolipoamide -> H+ + NADH + Lipoamide in the cytosol. Pyruvate dehydrogenase (dihydrolipoamide dehydrogenase) reversible (EC 1.8.1.4), encoded by WP_007931507.1 or WP_016703974.1.
- 2-Oxoglutarate + H+ + Lipoamide <-> CO2 + S Succinyldihydrolipoamide in the cytosol. Oxoglutarate dehydrogenase (lipoamide) (EC 1.2.4.2), encoded by WP_038581009.1.

Genes: WP_038581009.1, WP_007927582.1, WP_007931507.1, WP_016703974.1

Subsystem: TCA cycle